Fluoroacetic acid toxicity
Organism: Mus musculus. WikiPathways WP4966.
This pathway was inferred from Homo sapiens pathway WP4966.gpml (WP4966_r141723) with a 100.0% conversion rate.
Classified as: altered metabolic pathway; altered citric acid cycle pathway; disease pathway

Pathway on fluoroacetic acid toxicity describing how it ultimately leads to disturbance of the Krebs cycle.

Steps of the pathway (the order is not curated; it follows the arrows of the diagram):
1. Fluoroacetaldehyde => Fluoroacetic acid (catalysed by (Aldh3a2, Aldh9a1, Aldh2))
2. Fluoroacetic acid + Acetate => Fluoroacetyl-CoA (catalysed by Acss2)
3. Fluoroacetyl-CoA => Fluorocitric acid (catalysed by Cs)
4. Fluorocitric acid => 4-Hydroxy-trans-aconitate (catalysed by Aco2)
5. 4-Hydroxy-trans-aconitate -| Aco2
6. Citric acid => Isocitric acid (catalysed by Aco2)

Gene products (6): Aco2, Aldh3a2, Aldh9a1, Acss2, Aldh2, Cs

Small molecules: Isocitric acid, 4-Hydroxy-trans-aconitate, Fluoroacetic acid, Fluoroacetyl-CoA, Citric acid, Acetate, Fluoroacetaldehyde, Fluorocitric acid

Linked pathways: Citric acid cycle (Krebs cycle)
Diagram labels: Aldehyde dehydrogenases
References:
- Johnson BM et al. (2020) Metabolic and Pharmaceutical Aspects of Fluorinated Compounds. J Med Chem. PMID 32182061